Organism: Secale cereale
Source: MapMan bin assignment (PLAZA 5.0)

Genes assigned to this bin (1):
- GWHGASIY039558

MapMan bin: Lipid metabolism > lipid degradation > phospholipase activities > phospholipase A1 activities > phospholipase A1 (PA-PLA1)
Identifier: 5.7.2.1.2
Parent bin: Lipid metabolism > lipid degradation > phospholipase activities > phospholipase A1 activities
